# Alanine, aspartate and glutamate metabolism - Mycoplasma parvum
KEGG pathway mpv00250
Organism: Mycoplasma parvum (Prokaryotes > Bacteria > Mycoplasmatota > Mycoplasma)
Projected from a reference pathway through KEGG orthologs, so not all of it need apply to this organism.
Only part of this genome's gene assignments is listed here.
Class: Metabolism > Amino acid metabolism

Reactions
* L-Aspartate => N6-(1,2-Dicarboxyethyl)-AMP. GTP + IMP + L-Aspartate <=> GDP + Orthophosphate + N6-(1,2-Dicarboxyethyl)-AMP (R01135, EC 6.3.4.4). Catalysed by adenylosuccinate synthase: PRV_02635.
* N6-(1,2-Dicarboxyethyl)-AMP => Fumarate. N6-(1,2-Dicarboxyethyl)-AMP <=> Fumarate + AMP (R01083, EC 4.3.2.2). Catalysed by adenylosuccinate lyase: PRV_02165.
